A KEGG organism pathway
Organism: Actinobacteria bacterium (Prokaryotes > Bacteria > Actinomycetota > unclassified Actinomycetes)
Derived from the reference map by orthology, which does not show that the pathway is active here.
Only part of this genome's gene assignments is listed here.

Reactions
  L-Aspartate => 4-Phospho-L-aspartate. ATP + L-Aspartate <=> ADP + 4-Phospho-L-aspartate (R00480, EC 2.7.2.4). Catalysed by aspartate kinase: IMCC26256_11183.
  Sulfate => Adenylyl sulfate. ATP + Sulfate <=> Diphosphate + Adenylyl sulfate (R00529, EC 2.7.7.4). Catalysed by sulfate adenylyltransferase subunit 1: IMCC26256_111295; sulfate adenylyltransferase subunit 2: IMCC26256_111294.
  Pyruvate + L-Aspartate 4-semialdehyde => (2S,4S)-4-Hydroxy-2,3,4,5-tetrahydrodipicolinate. L-Aspartate 4-semialdehyde + Pyruvate <=> (2S,4S)-4-Hydroxy-2,3,4,5-tetrahydrodipicolinate + H2O (R10147, EC 4.3.3.7). Catalysed by 4-hydroxy-tetrahydrodipicolinate synthase: IMCC26256_111751.
  (2S,4S)-4-Hydroxy-2,3,4,5-tetrahydrodipicolinate => 2,3,4,5-Tetrahydrodipicolinate. 2,3,4,5-Tetrahydrodipicolinate + NAD+ + H2O <=> (2S,4S)-4-Hydroxy-2,3,4,5-tetrahydrodipicolinate + NADH + H+ (R04198, EC 1.17.1.8). Catalysed by 4-hydroxy-tetrahydrodipicolinate reductase: IMCC26256_11819.
  (2S,4S)-4-Hydroxy-2,3,4,5-tetrahydrodipicolinate => 2,3,4,5-Tetrahydrodipicolinate. 2,3,4,5-Tetrahydrodipicolinate + NADP+ + H2O <=> (2S,4S)-4-Hydroxy-2,3,4,5-tetrahydrodipicolinate + NADPH + H+ (R04199, EC 1.17.1.8). Catalysed by 4-hydroxy-tetrahydrodipicolinate reductase: IMCC26256_11819.
  (S)-4-Hydroxymandelate => 4-Hydroxyphenylglyoxylate. (S)-4-Hydroxymandelate + Oxygen <=> 4-Hydroxyphenylglyoxylate + Hydrogen peroxide (R06633, EC 1.1.3.46). Catalysed by 4-hydroxymandelate oxidase: IMCC26256_11496.

Other genes on the map
  IMCC26256_11184: aspartate-semialdehyde dehydrogenase [K00133; EC 1.2.1.11]

Name of this pathway: Monobactam biosynthesis - Actinobacteria bacterium
KEGG pathway abai00261
Class: Metabolism > Biosynthesis of other secondary metabolites
